3-deoxy-D-manno-octulosonate biosynthesis in Calothrix parasitica NIES-267

Class: Carbohydrate biosynthesis. Proteins placed by automatic annotation (unreviewed entries).

Sub-pathway: 3-deoxy-D-manno-octulosonate from D-ribulose 5-phosphate
Step 2 of 3: 3-deoxy-8-phosphooctulonate synthase (EC 2.5.1.55). Genes: kdsA (NIES267_04780, A0A1Z4LIE9)
  D-arabinose 5-phosphate + phosphoenolpyruvate + H2O = 3-deoxy-alpha-D-manno-2-octulosonate-8-phosphate + phosphate [RHEA:14053]
